Terpenoid backbone biosynthesis in uncultured Gardnerella sp.
Subsystem of 293424.9 (emmamglass/bacterialvaginosis_interactions), a genome-scale metabolic model of uncultured Gardnerella sp.. It holds 9 reactions and 6 genes.
The model file names no subsystems; reactions are grouped by the subsystem or pathway that their identifiers have in BiGG, VMH, KEGG or MetaCyc, so a group may be only a fragment of its pathway.
Identifiers like gva:HMPREF0424_0313 are KEGG genes, often of other species, which seem to stand in for this genome's matching genes.

- 5-diphosphomevalonate + ATP => Isopentenyldiphosphate + CO2 + ADP + Phosphate in the cytosol. Atp:(R)-5-Diphosphomevalonate Carboxy-Lyase (Adding Atp; Isopentenyl-Diphosphate-Forming) (EC 4.1.1.33), encoded by gva:HMPREF0424_0313.
- Geranyldiphosphate + Isopentenyldiphosphate => Farnesyldiphosphate + PPi + H+ in the cytosol. (2E,6E)-farnesyl diphosphate synthase (EC 2.5.1.10), encoded by gva:HMPREF0424_0690.
- Isopentenyldiphosphate + Farnesyldiphosphate => Geranylgeranyl diphosphate + PPi + H+ in the cytosol. Trans,Trans-Farnesyl-Diphosphate:Isopentenyl-Diphosphate Farnesyltranstransferase (EC 2.5.1.29), encoded by gva:HMPREF0424_0690.
- DMAPP + Isopentenyldiphosphate => PPi + H+ + Geranyldiphosphate in the cytosol. (2E,6E)-farnesyl diphosphate synthetase (EC 2.5.1.1), encoded by gva:HMPREF0424_0690.
- trans,trans,cis-Geranylgeranyl diphosphate + 7 Isopentenyldiphosphate => 7 PPi + 7 H+ + Bactoprenyl diphosphate in the cytosol. Di-Trans,Poly-Cis-Decaprenyl-Diphosphate:Isopentenyl-Diphosphate (EC 2.5.1.31), encoded by gva:HMPREF0424_0451.
- Isopentenyldiphosphate <=> DMAPP in the cytosol. Isopentenylpyrophosphate Isomerase (EC 5.3.3.2), encoded by gva:HMPREF0424_0314.
- Mevalonic acid + 2 NAD + CoA <=> HMG-CoA + 2 NADH + 2 H+ in the cytosol. Hydroxymethylglutaryl-Coa Reductase (EC 1.1.1.88), encoded by gva:HMPREF0424_0360.
- 1-Hydroxy-2-methyl-2-butenyl 4-diphosphate + NADH + H+ => H2O + NAD + DMAPP in the cytosol. (E)-4-hydroxy-3-methylbut-2-en-1-yl diphosphate reductase (EC 1.17.1.2), encoded by mtho:MOTHE_c13140.
- NADPH + H+ + 1-Hydroxy-2-methyl-2-butenyl 4-diphosphate => H2O + NADP + Isopentenyldiphosphate in the cytosol. (E)-4-hydroxy-3-methylbut-2-en-1-yl diphosphate reductase (EC 1.17.1.2), encoded by mtho:MOTHE_c13140.

Genes: gva:HMPREF0424_0313, gva:HMPREF0424_0360, gva:HMPREF0424_0690, gva:HMPREF0424_0451, mtho:MOTHE_c13140, gva:HMPREF0424_0314